Amino Acid Metabolism in Mycobacterium franklinii CV002
Subsystem of EMBL GEMs Mycobacterium franklinii CV002, a genome-scale metabolic model of Mycobacterium franklinii CV002. It holds 5 reactions and 6 genes.
The model file names no subsystems; reactions are grouped by the subsystem or pathway that their identifiers have in BiGG, VMH, KEGG or MetaCyc, so a group may be only a fragment of its pathway.

- L-Alanine + H2O + NAD+ → H+ + NADH + Ammonium + Pyruvate in the cytosol. L-alanine dehydrogenase (EC 1.4.1.1), encoded by WP_078334568.1.
- L-Aspartate 4-semialdehyde + H+ + NADPH + Putrescine → H2O + NADP+ + Carboxyspermidine in the cytosol. Carboxyspermidine dehydrogenase (EC 1.5.1.43), encoded by WP_078335593.1.
- H+ + Carboxyspermidine → CO2 + Spermidine in the cytosol. Carboxynorspermidine decarboxylase (EC 4.1.1.96), no gene assigned.
- Glyceraldehyde 3-phosphate + L-Glutamine + Alpha-D-Ribose 5-phosphate → L-Glutamate + H+ + 3 H2O + Phosphate + Pyridoxal 5'-phosphate in the cytosol. Pyridoxal-5-phosphate synthase, encoded by WP_078277973.1 and WP_078335533.1.
- N2-Acetyl-L-ornithine + L-Glutamate ⇌ N-Acetyl-L-glutamate + Ornithine in the cytosol. Ornithine transacetylase (EC 2.3.1.35), encoded by WP_078333600.1 or WP_078335279.1.